# Flagellar assembly - Yersinia frederiksenii
KEGG pathway yfr02040
Organism: Yersinia frederiksenii (Prokaryotes > Bacteria > Enterobacteria > Yersinia)
The steps and any description are KEGG's general ones. This genome's genes are matched to them by orthology.
Class: Cellular Processes > Cell motility

Genes:
fliE (AW19_2602): flagellar hook-basal body complex protein FliE [K02408]
fliE (AW19_890): flagellar hook-basal body complex protein FliE [K02408]
fliF (AW19_2601): flagellar M-ring protein FliF [K02409]
fliF (AW19_889): flagellar M-ring protein FliF [K02409]
AW19_2600: hypothetical protein [K02410]
fliG (AW19_888): flagellar motor switch protein FliG [K02410]
AW19_2599: flagellar assembly FliH family protein [K02411]
AW19_887: flagellar assembly FliH family protein [K02411]
AW19_2598: ATPase FliI/YscN family protein [K02412; EC 7.4.2.8]
fliI (AW19_886): flagellar protein export ATPase FliI [K02412; EC 7.4.2.8]
fliJ (AW19_885): flagellar export protein FliJ [K02413]
AW19_2575: flagellar hook-length control FliK family protein [K02414]
AW19_884: flagellar hook-length control FliK family protein [K02414]
AW19_2574: flagellar basal body-associated FliL family protein [K02415]
AW19_883: flagellar basal body-associated FliL family protein [K02415]
AW19_2604: surface presentation of antigens family protein [K02416]
fliM (AW19_882): flagellar motor switch protein FliM [K02416]
fliN (AW19_2605): flagellar motor switch protein FliN [K02417]
fliN (AW19_881): flagellar motor switch protein FliN [K02417]
fliO (AW19_880): flagellar biosynthetic protein FliO [K02418]
fliP (AW19_2606): flagellar biosynthetic protein FliP [K02419]
fliP (AW19_879): flagellar biosynthetic protein FliP [K02419]
fliQ (AW19_2607): flagellar biosynthetic protein FliQ [K02420]
fliQ (AW19_878): flagellar biosynthetic protein FliQ [K02420]
fliR (AW19_2608): flagellar biosynthetic protein FliR [K02421]
fliR (AW19_877): flagellar biosynthetic protein FliR [K02421]
flhE (AW19_862): flagellar protein flhE [K03516]
AW19_2610: FHIPEP family protein [K02400]
flhA (AW19_860): flagellar biosynthesis protein FlhA [K02400]
AW19_2609: flhB HrpN YscU SpaS family protein [K02401]
flhB (AW19_859): flagellar biosynthetic protein FlhB [K02401]
flgA (AW19_2594): flagella basal body P-ring formation protein FlgA [K02386]
flgA (AW19_865): flagella basal body P-ring formation protein FlgA [K02386]
flgB (AW19_2593): flagellar basal-body rod protein FlgB [K02387]
flgB (AW19_866): flagellar basal-body rod protein FlgB [K02387]
flgC (AW19_2592): flagellar basal-body rod protein FlgC [K02388]
flgC (AW19_867): flagellar basal-body rod protein FlgC [K02388]
AW19_2591: hypothetical protein [K02389]
flgD (AW19_868): basal-body rod modification protein flgD [K02389]
AW19_2590: flagellar hook-basal body family protein [K02390]
flgE (AW19_869): flagellar hook protein flgE [K02390]
flgF (AW19_2589): flagellar basal-body rod protein flgF [K02391]
flgF (AW19_870): flagellar basal-body rod protein flgF [K02391]
flgG (AW19_2588): flagellar basal-body rod protein FlgG [K02392]
flgG (AW19_871): flagellar basal-body rod protein FlgG [K02392]
AW19_2587: flagellar L-ring family protein [K02393]
AW19_872: flagellar L-ring family protein [K02393]
AW19_2586: flagellar P-ring family protein [K02394]
AW19_873: flagellar P-ring family protein [K02394]
AW19_2585: rod binding family protein [K02395]
flgJ (AW19_874): flagellar rod assembly protein/muramidase FlgJ [K02395]
flgK (AW19_2584): flagellar hook-associated protein FlgK [K02396]
flgK (AW19_875): flagellar hook-associated protein FlgK [K02396]
flgL (AW19_2583): flagellar hook-associated protein 3 [K02397]
flgL (AW19_876): flagellar hook-associated protein 3 [K02397]
AW19_2579: hypothetical protein [K02406]
AW19_898: hypothetical protein [K02406]
AW19_2578: flagellar hook-associated family protein [K02407]
fliD (AW19_897): flagellar hook-associated protein 2 [K02407]
fliS (AW19_2577): flagellar protein FliS [K02422]
fliS (AW19_896): flagellar protein FliS [K02422]
fliT (AW19_895): flagellar protein FliT [K02423]
motA (AW19_2572): flagellar motor stator protein MotA [K02556]
motA (AW19_848): flagellar motor stator protein MotA [K02556]
AW19_2571: membrane MotB of proton-channel complex MotA/MotB family protein [K02557]
motB (AW19_849): motility protein B [K02557]
AW19_2595: anti-sigma-28 factor, FlgM family protein [K02398]
flgM (AW19_864): flagellar biosynthesis anti-sigma factor FlgM [K02398]
AW19_2596: flgN family protein [K02399]
AW19_863: flgN family protein [K02399]
AW19_902: bacterial extracellular solute-binding s, 3 family protein [K02424]
fliZ (AW19_900): flagellar regulatory protein FliZ [K02425]
rpoD (AW19_2686): RNA polymerase sigma factor rpoD [K03086]
AW19_846: flagellar transcriptional activator family protein [K02403]
flhC (AW19_847): flagellar transcriptional regulator FlhC [K02402]
rpoN (AW19_2777): RNA polymerase sigma-54 factor [K03092]
AW19_2573: RNA polymerase sigma factor, FliA/WhiG family protein [K02405]
fliA (AW19_899): RNA polymerase sigma factor for flagellar operon [K02405]
